# Achromobacter deleyi As-55

Carbohydrate-active enzymes of this genome, by CAZy family (locus or protein name [GenBank protein]).
Taxonomy ID: 1353891
Lineage: cellular organisms; Bacteria; Pseudomonadati; Pseudomonadota; Betaproteobacteria; Burkholderiales; Alcaligenaceae; Achromobacter
Glycoside Hydrolases (GH) in 27 proteins; GlycosylTransferases (GT) in 48 proteins; Carbohydrate Esterases (CE) in 4 proteins; Carbohydrate-Binding Modules (CBM) in 9 proteins

GH3 (1): HLG70_02260 (NagZ) [QVQ27299.1]
GH13 (3): HLG70_06770 (TreS) [QVQ28129.1]; HLG70_06775 [QVQ28130.1]; HLG70_06745 (TreY) [QVQ28124.1]
GH15 (1): HLG70_05635 [QVQ27923.1]
GH23 (4): HLG70_07220 [QVQ28208.1]; HLG70_28190 [QVQ26657.1]; HLG70_19095 [QVQ29783.1]; HLG70_22885 [QVQ25683.1]
GH23+CBM50+CBM50 (1): HLG70_18390 [QVQ24832.1]
GH31 (1): HLG70_17785 [QVQ24735.1]
GH73 (1): HLG70_10210 (FlgJ) [QVQ28738.1]
GH77 (1): HLG70_06750 (MalQ) [QVQ28125.1]
GH102 (1): HLG70_19960 [QVQ25130.1]
GH103 (3): HLG70_02770 [QVQ27395.1]; HLG70_14345 (MltB) [QVQ29502.1]; HLG70_14480 [QVQ29528.1]
GHnc (4): HLG70_08715 [QVQ28465.1]; HLG70_01995 [QVQ27250.1]; HLG70_23205 [QVQ25745.1]; HLG70_09830 (MltG) [QVQ28666.1]
GT2 (13): HLG70_22640 [QVQ25636.1]; HLG70_13030 [QVQ29260.1]; HLG70_22550 [QVQ25618.1]; HLG70_12985 [QVQ29251.1]; HLG70_01795 [QVQ29558.1]; HLG70_01780 [QVQ27211.1]; HLG70_22655 [QVQ25639.1]; HLG70_17140 [QVQ24614.1]; HLG70_06330 [QVQ29622.1]; HLG70_11805 (PgaC) [QVQ29036.1]; HLG70_18320 [QVQ24820.1]; HLG70_22560 [QVQ25620.1]; HLG70_22615 [QVQ25631.1]
GT4 (14): HLG70_20335 [QVQ25201.1]; HLG70_20625 [QVQ25255.1]; HLG70_13040 [QVQ29262.1]; HLG70_22565 [QVQ25621.1]; HLG70_06350 [QVQ28053.1]; HLG70_25905 [QVQ26243.1]; HLG70_13025 [QVQ29259.1]; HLG70_25885 [QVQ26239.1]; HLG70_22835 [QVQ25674.1]; HLG70_01785 [QVQ27212.1]; HLG70_25895 [QVQ26241.1]; HLG70_13015 [QVQ29257.1]; HLG70_01770 [QVQ27209.1]; HLG70_25900 [QVQ26242.1]
GT5 (1): HLG70_06780 (GlgA) [QVQ28131.1]
GT9 (2): HLG70_22450 (WaaC) [QVQ25598.1]; HLG70_13005 [QVQ29255.1]
GT19 (1): HLG70_09930 (LpxB) [QVQ28685.1]
GT28 (1): HLG70_17920 (MurG) [QVQ24759.1]
GT30 (1): HLG70_22455 [QVQ25599.1]
GT41 (1): HLG70_10365 [QVQ28768.1]
GT51 (4): HLG70_03315 (PbpC) [QVQ27495.1]; HLG70_22255 [QVQ25562.1]; HLG70_11825 [QVQ29040.1]; HLG70_19035 (MtgA) [QVQ24957.1]
GT73 (2): HLG70_20340 [QVQ25202.1]; HLG70_12885 [QVQ29238.1]
GT84+GH189+GH94 (1): HLG70_07995 [QVQ28339.1]
GT104 (1): HLG70_01940 (EarP) [QVQ27240.1]
GT107+GT107 (1): HLG70_06365 [QVQ28056.1]
GT119 (2): HLG70_17925 (FtsW) [QVQ24760.1]; HLG70_23140 (RodA) [QVQ25732.1]
GT121 (1): HLG70_16620 [QVQ24520.1]
GTnc (2): HLG70_07400 [QVQ28239.1]; HLG70_22545 [QVQ25617.1]
CE4 (2): HLG70_07175 [QVQ28199.1]; HLG70_14675 (PuuE) [QVQ24155.1]
CE4+GH153 (1): HLG70_11800 (PgaB) [QVQ29035.1]
CE11 (1): HLG70_17890 [QVQ24753.1]
CBM48+GH13 (3): HLG70_06760 (GlgX) [QVQ28127.1]; HLG70_06765 (GlgB) [QVQ28128.1]; HLG70_06755 (TreZ) [QVQ28126.1]
CBM50 (5): HLG70_25485 [QVQ26164.1]; HLG70_24785 (LysM) [QVQ26037.1]; HLG70_27590 [QVQ29881.1]; HLG70_25475 [QVQ26162.1]; HLG70_05840 [QVQ27960.1]